A KEGG organism pathway
Organism: Zobellia laminariae (Prokaryotes > Bacteria > Bacteroidota > Zobellia)
Projected from a reference pathway through KEGG orthologs, so not all of it need apply to this organism.
Only part of this genome's gene assignments is listed here.

[Reactions]
* Phosphatidate => CDP-diacylglycerol. CTP + Phosphatidate <=> Diphosphate + CDP-diacylglycerol (R01799, EC 2.7.7.41). Catalysed by phosphatidate cytidylyltransferase: Q5W13_03285.
* 1,2-Diacyl-sn-glycerol => Phosphatidate. ATP + 1,2-Diacyl-sn-glycerol <=> ADP + Phosphatidate (R02240, EC 2.7.1.107). Catalysed by diacylglycerol kinase (ATP): Q5W13_22220.
* Phosphatidylcholine => 1-Acyl-sn-glycero-3-phosphocholine. Phosphatidylcholine + H2O <=> 1-Acyl-sn-glycero-3-phosphocholine + Fatty acid (R01315, EC 3.1.1.4). Catalysed by phospholipase A1/A2: Q5W13_00335.
* Phosphatidylcholine => 2-Acyl-sn-glycero-3-phosphocholine. Phosphatidylcholine + H2O <=> 2-Acyl-sn-glycero-3-phosphocholine + Fatty acid (R01316, EC 3.1.1.32). Catalysed by phospholipase A1/A2: Q5W13_00335.
* sn-Glycero-3-phosphocholine => sn-Glycerol 3-phosphate + Choline. sn-Glycero-3-phosphocholine + H2O <=> Choline + sn-Glycerol 3-phosphate (R01030, EC 3.1.4.46). Catalysed by glycerophosphoryl diester phosphodiesterase: Q5W13_05025, Q5W13_06135, Q5W13_13925, Q5W13_18500, Q5W13_18505.
* sn-Glycerol 3-phosphate <=> Glycerone phosphate. sn-Glycerol 3-phosphate + NAD+ <=> Glycerone phosphate + NADH + H+ (R00842, EC 1.1.1.94). Catalysed by glycerol-3-phosphate dehydrogenase (NAD(P)+): Q5W13_07210.
* 1-Acyl-sn-glycerol 3-phosphate => Phosphatidate. Phosphatidate + CoA <=> 1-Acyl-sn-glycerol 3-phosphate + Acyl-CoA (R02241, EC 2.3.1.51). Catalysed by 1-acyl-sn-glycerol-3-phosphate acyltransferase: Q5W13_08885, Q5W13_09300.
* sn-Glycerol 3-phosphate <=> Glycerone phosphate. sn-Glycerol 3-phosphate + NADP+ <=> Glycerone phosphate + NADPH + H+ (R00844, EC 1.1.1.94). Catalysed by glycerol-3-phosphate dehydrogenase (NAD(P)+): Q5W13_07210.
* sn-Glycerol 3-phosphate <=> Glycerone phosphate. sn-Glycerol 3-phosphate + FAD <=> Glycerone phosphate + FADH2 (R00848, EC 1.1.5.3). Catalysed by glycerol-3-phosphate dehydrogenase: Q5W13_07215.
* Phosphatidylserine => 2-Acyl-sn-glycero-3-phosphoserine. Phosphatidylserine + H2O <=> 2-Acyl-sn-glycero-3-phosphoserine + Fatty acid (R04034, EC 3.1.1.32). Catalysed by phospholipase A1/A2: Q5W13_00335.
* Phosphatidylethanolamine => 1-Acyl-sn-glycero-3-phosphoethanolamine. Phosphatidylethanolamine + H2O <=> 1-Acyl-sn-glycero-3-phosphoethanolamine + Fatty acid (R02053, EC 3.1.1.4). Catalysed by phospholipase A1/A2: Q5W13_00335.
* sn-Glycero-3-phosphoethanolamine => Ethanolamine + sn-Glycerol 3-phosphate. sn-Glycero-3-phosphoethanolamine + H2O <=> Ethanolamine + sn-Glycerol 3-phosphate (R01470, EC 3.1.4.46). Catalysed by glycerophosphoryl diester phosphodiesterase: Q5W13_05025, Q5W13_06135, Q5W13_13925, Q5W13_18500, Q5W13_18505.
* Phosphatidylethanolamine => 2-Acyl-sn-glycero-3-phosphoethanolamine. Phosphatidylethanolamine + H2O <=> 2-Acyl-sn-glycero-3-phosphoethanolamine + Fatty acid (R02054, EC 3.1.1.32). Catalysed by phospholipase A1/A2: Q5W13_00335.
* Phosphatidylglycerol => Cardiolipin. 2 Phosphatidylglycerol <=> Cardiolipin + Glycerol (R07390, EC 2.7.8.-). Catalysed by cardiolipin synthase A/B: cls (Q5W13_01580), cls (Q5W13_16830).

This pathway is Glycerophospholipid metabolism - Zobellia laminariae.
KEGG pathway zla00564
Class: Metabolism > Lipid metabolism
